L-methionine biosynthesis via de novo pathway in Bifidobacterium aerophilum

Class: Amino-acid biosynthesis. Proteins placed by automatic annotation (unreviewed entries).

Sub-pathway: L-homoserine from L-aspartate
Step 1 of 3: aspartate kinase (EC 2.7.2.4). Genes: GFD25_03540 (A0A6N9Z3N9), GFD25_03535 (A0A6N9Z4L9)
  L-aspartate + ATP = 4-phospho-L-aspartate + ADP [RHEA:23776]
Step 3 of 3: homoserine dehydrogenase (EC 1.1.1.3). Genes: GFD25_05650 (A0A6N9Z479)
  L-homoserine + NAD(+) = L-aspartate 4-semialdehyde + NADH + H(+) [RHEA:15757]
  L-homoserine + NADP(+) = L-aspartate 4-semialdehyde + NADPH + H(+) [RHEA:15761]

Sub-pathway: L-methionine from L-homocysteine (MetE route)
Step 1 of 1: 5-methyltetrahydropteroyltriglutamate--homocysteine S-methyltransferase (EC 2.1.1.14). Genes: metE (GFD25_11065, A0A6N9Z7Z7)
  5-methyltetrahydropteroyltri-L-glutamate + L-homocysteine = tetrahydropteroyltri-L-glutamate + L-methionine [RHEA:21196]

Sub-pathway: O-acetyl-L-homoserine from L-homoserine
Step 1 of 1: homoserine O-acetyltransferase (EC 2.3.1.31). Genes: metAA (GFD25_07905, A0A6N9Z701)
  L-homoserine + acetyl-CoA = O-acetyl-L-homoserine + CoA [RHEA:13701]
